# Citrate cycle (TCA cycle) - Segatella baroniae
KEGG pathway sbao00020
Organism: Segatella baroniae (Prokaryotes > Bacteria > Bacteroidota > Segatella)
Projected from a reference pathway through KEGG orthologs, so not all of it need apply to this organism.
Class: Metabolism > Carbohydrate metabolism

The citrate cycle (TCA cycle, Krebs cycle) is an important aerobic pathway for the final steps of the oxidation of carbohydrates and fatty acids. The cycle starts with acetyl-CoA, the activated form of acetate, derived from glycolysis and pyruvate oxidation for carbohydrates and from beta oxidation of fatty acids. The two-carbon acetyl group in acetyl-CoA is transferred to the four-carbon compound of oxaloacetate to form the six-carbon compound of citrate. In a series of reactions two carbons in citrate are oxidized to CO2 and the reaction pathway supplies NADH for use in the oxidative phosphorylation and other metabolic processes. The pathway also supplies important precursor metabolites including 2-oxoglutarate. At the end of the cycle the remaining four-carbon part is transformed back to oxaloacetate. According to the genome sequence data, many organisms seem to lack genes for the full cycle, but contain genes for specific segments.

[Citrate cycle, first carbon oxidation, oxaloacetate => 2-oxoglutarate (module M00010, complete in this genome)]
Step 1: Oxaloacetate + Acetyl-CoA <=> Citrate. Citrate + CoA <=> Acetyl-CoA + H2O + Oxaloacetate (R00351, EC 2.3.3.1, 2.3.3.5). Catalysed by citrate synthase: L6469_05095.
Step 2: Citrate <=> Isocitrate. Citrate <=> cis-Aconitate + H2O (R01325, EC 4.2.1.3). Catalysed by aconitate hydratase: L6469_05100. Then: Isocitrate <=> cis-Aconitate + H2O (R01900, EC 4.2.1.3). Catalysed by aconitate hydratase: L6469_05100. Alternatively: Citrate <=> Isocitrate (R01324, EC 4.2.1.3). Catalysed by aconitate hydratase: L6469_05100.
Step 3: Isocitrate => 2-Oxoglutarate. Isocitrate + NADP+ <=> Oxalosuccinate + NADPH + H+ (R01899, EC 1.1.1.42). Catalysed by isocitrate dehydrogenase: L6469_10355. Then: Oxalosuccinate <=> 2-Oxoglutarate + CO2 (R00268, EC 1.1.1.42). Catalysed by isocitrate dehydrogenase: L6469_10355. Alternatively: Isocitrate + NADP+ <=> 2-Oxoglutarate + CO2 + NADPH + H+ (R00267, EC 1.1.1.42). Catalysed by isocitrate dehydrogenase: L6469_10355.

[Citrate cycle (TCA cycle, Krebs cycle) (module M00009, partly present)]
Step 1: Acetyl-CoA + Oxaloacetate <=> Citrate. Reaction R00351 (L6469_05095), as in step 1 of module M00010.
Step 2: Citrate <=> Isocitrate. Reaction R01325 (L6469_05100), as in step 2 of module M00010. Then: Reaction R01900 (L6469_05100), as in step 2 of module M00010. Alternatively: Reaction R01324 (L6469_05100), as in step 2 of module M00010.
Step 3: Isocitrate => 2-Oxoglutarate. Reaction R01899 (L6469_10355), as in step 3 of module M00010. Then: Reaction R00268 (L6469_10355), as in step 3 of module M00010. Alternatively: Reaction R00267 (L6469_10355), as in step 3 of module M00010.
Step 4: 2-Oxoglutarate + Enzyme N6-(lipoyl)lysine => [Dihydrolipoyllysine-residue succinyltransferase] S-succinyldihydrolipoyllysine. Reaction R00621 then R03316 or R01700. No gene is listed for this step.
Step 5: [Dihydrolipoyllysine-residue succinyltransferase] S-succinyldihydrolipoyllysine <=> Succinyl-CoA + Enzyme N6-(dihydrolipoyl)lysine. Reaction R02570. No gene is listed for this step.
Step 6: Enzyme N6-(dihydrolipoyl)lysine <=> Enzyme N6-(lipoyl)lysine. Reaction R07618. No gene is listed for this step.
  Alternative to steps 4-5: 2-Oxoglutarate <=> Succinyl-CoA. 2 Reduced ferredoxin + Succinyl-CoA + CO2 + 2 H+ <=> 2 Oxidized ferredoxin + 2-Oxoglutarate + CoA (R01197, EC 1.2.7.11, 1.2.7.3). Catalysed by 2-oxoglutarate/2-oxoacid ferredoxin oxidoreductase subunit alpha: L6469_13735; 2-oxoglutarate/2-oxoacid ferredoxin oxidoreductase subunit beta: L6469_13740; 2-oxoglutarate ferredoxin oxidoreductase subunit delta: L6469_13730; 2-oxoglutarate ferredoxin oxidoreductase subunit gamma: L6469_13745.
Step 7: Succinyl-CoA <=> Succinate. Reaction R00405 or R00432 or R00727 or R10343. No gene is listed for this step.
Step 8: Succinate <=> Fumarate. Quinone + Succinate <=> Hydroquinone + Fumarate (R02164, EC 1.3.5.1). Catalysed by succinate dehydrogenase flavoprotein subunit: L6469_08900; succinate dehydrogenase iron-sulfur subunit: L6469_08895; succinate dehydrogenase cytochrome b subunit: L6469_08905.
Step 9: Fumarate <=> (S)-Malate. (S)-Malate <=> Fumarate + H2O (R01082, EC 4.2.1.2). Catalysed by fumarate hydratase, class I: L6469_07270.
Step 10: (S)-Malate <=> Oxaloacetate. (S)-Malate + NAD+ <=> Oxaloacetate + NADH + H+ (R00342, EC 1.1.1.37). Catalysed by malate dehydrogenase: L6469_08125.

[Further reactions]
  Pyruvate <=> Acetyl-CoA. 2 Reduced ferredoxin + Acetyl-CoA + CO2 + 2 H+ <=> 2 Oxidized ferredoxin + Pyruvate + CoA (R01196, EC 1.2.7.1, 1.2.7.11). Catalysed by 2-oxoglutarate/2-oxoacid ferredoxin oxidoreductase subunit alpha: L6469_13735; 2-oxoglutarate/2-oxoacid ferredoxin oxidoreductase subunit beta: L6469_13740; pyruvate-ferredoxin/flavodoxin oxidoreductase: nifJ (L6469_02090).
  Oxaloacetate => Phosphoenolpyruvate. ATP + Oxaloacetate <=> ADP + Phosphoenolpyruvate + CO2 (R00341, EC 4.1.1.49). Catalysed by phosphoenolpyruvate carboxykinase (ATP): pckA (L6469_09260).
  Pyruvate => Oxaloacetate. ATP + Pyruvate + HCO3- <=> ADP + Orthophosphate + Oxaloacetate (R00344, EC 6.4.1.1). Catalysed by pyruvate carboxylase subunit B: L6469_05910.

[Compounds on the reference map, across all species]
Pyruvate; Acetyl-CoA; 2-Oxoglutarate; Oxaloacetate; Succinate; Thiamin diphosphate; Phosphoenolpyruvate; Succinyl-CoA; Fumarate; (S)-Malate; Citrate; Isocitrate; cis-Aconitate; 2-(alpha-Hydroxyethyl)thiamine diphosphate; Oxalosuccinate; 3-Carboxy-1-hydroxypropyl-ThPP; Enzyme N6-(lipoyl)lysine; Enzyme N6-(dihydrolipoyl)lysine; [Dihydrolipoyllysine-residue succinyltransferase] S-succinyldihydrolipoyllysine; [Dihydrolipoyllysine-residue acetyltransferase] S-acetyldihydrolipoyllysine

[Modules complete in this genome]
  Citrate cycle, first carbon oxidation, oxaloacetate => 2-oxoglutarate (M00010)
  Pyruvate oxidation, pyruvate => acetyl-CoA (M00307)

[Related pathways]
  Glycolysis / Gluconeogenesis; Ascorbate and aldarate metabolism; Fatty acid biosynthesis; Oxidative phosphorylation; Arginine biosynthesis; Alanine, aspartate and glutamate metabolism; Valine, leucine and isoleucine degradation; Tyrosine metabolism; D-Amino acid metabolism; Glyoxylate and dicarboxylate metabolism
